Organism: Vanilla planifolia
Source: MapMan bin assignment (PLAZA 5.0)

Genes assigned to this bin (4):
HPP92_025530 HPP92_007116 HPP92_014559 HPP92_025505

MapMan bin: Chromatin organisation > nucleosome remodeling > SWI/SNF chromatin remodeling complexes > BAF-type modules > component BRD
Identifier: 12.4.1.2.2
Parent bin: Chromatin organisation > nucleosome remodeling > SWI/SNF chromatin remodeling complexes > BAF-type modules
